A KEGG organism pathway
Organism: Thunnus thynnus (Atlantic bluefin tuna) (Eukaryotes > Animals > Fishes > other Teleostei)
The steps and any description are KEGG's general ones. This genome's genes are matched to them by orthology.

Interactions and regulation (reference wiring, genes placed by orthology)
* nfs1 activates 137168572 [TST].
* 137168572 [TST] activates mocs3.
* ctu1 activates ctu2.
* nfs1 activates mocs3.
* urm1 activates mocs3.
* 137170786 [MOCS2B] binds mocs3.

Genes
* 137168572: 3-mercaptopyruvate sulfurtransferase-like [K01011; EC 2.8.1.1, 2.8.1.2]
* 137170786: molybdopterin synthase catalytic subunit [K03635; EC 2.8.1.12]
* nfs1 (137181089): cysteine desulfurase [K04487; EC 2.8.1.7]
* mocs3 (137199726): adenylyltransferase and sulfurtransferase [K11996; EC 2.7.7.80, 2.8.1.11]
* urm1 (137170944): ubiquitin related modifier 1 [K12161]
* ctu1 (137192740): cytoplasmic tRNA 2-thiolation protein 1 [K14168; EC 2.7.7.-]
* ctu2 (137196573): cytoplasmic tRNA 2-thiolation protein 2 [K14169]

Name of this pathway: Sulfur relay system - Thunnus thynnus (Atlantic bluefin tuna)
KEGG pathway tty04122
Class: Genetic Information Processing > Folding, sorting and degradation

Ubiquitin and ubiquitin-like proteins (Ubls) are signalling messengers that control many cellular functions, such as cell proliferation, apoptosis, and DNA repair. It is suggested that Ub-protein modification evolved from prokaryotic sulfurtransfer systems. Molybdenum cofactor (Moco) and thiamin are sulfur-containing cofactors whose biosynthesis includes a key sulfur transfer step that uses unique sulfur carrier proteins, MoaD and ThiS. Ubiquitin, MoaD, and ThiS are all structurally related proteins whose C-termini are activated through adenylation by homologous E1-like enzymes. s2T biosynthesis may share similar chemistry with Moco and thiamin synthesis. In Saccharomyces cerevisiae, Urm1 and Uba4 function as part of a ubl protein conjugation system, though they have sequence homology to bacterial sulfur-transfer enzymes and the ability to function in sulfur transfer.
